One subsystem of EMBL GEMs Enterovibrio nigricans DSM 22720, a genome-scale metabolic model of Enterovibrio nigricans DSM 22720: 3 reactions and 3 genes.
The model file names no subsystems; reactions are grouped by the subsystem or pathway that their identifiers have in BiGG, VMH, KEGG or MetaCyc, so a group may be only a fragment of its pathway.

1. Adenylate kinase
   CMP + CTP ⇌ 2 CDP  (cytosol)
   Genes: WP_078752695.1

2. Adenylate kinase
   CTP + DCMP ⇌ CDP + DCDP  (cytosol)
   Genes: WP_078752695.1

3. Sulfate adenylyltransferase, EC 2.7.7.4
   ATP + H+ + Sulfate → Adenosine 5'-phosphosulfate + Diphosphate  (cytosol)
   Genes: WP_078750742.1 and WP_078751052.1

Subsystem: Nucleotides